Pathway: Ribosome biogenesis in eukaryotes - Diprion similis (part 1 of 2)
KEGG pathway dsm03008
Organism: Diprion similis (Eukaryotes > Animals > Insects > Hymenoptera)
Genes are placed on KEGG's reference pathway by orthology. The organism may not use every step.
Class: Genetic Information Processing > Translation

## Genes
* CkIIbeta (124406993): casein kinase II subunit beta isoform X1 [K03115]
* CkIIalpha (124415980): casein kinase II subunit alpha [K03097; EC 2.7.11.1]
* Mat89Ba (124412835): nucleolar protein 6 [K14544]
* 124416126: ribosomal RNA-processing protein 7 homolog [K14545]
* 124415043: WD repeat-containing protein 43 [K14546]
* l(3)72Dn (124415003): U3 small nucleolar RNA-associated protein 4 homolog [K14548]
* 124407325: U3 small nucleolar RNA-associated protein 15 homolog [K14549]
* l(2)k09022 (124411707): HEAT repeat-containing protein 1 homolog [K14550]
* l(2)05287 (124410495): WD repeat-containing protein 75 [K14552]
* wcd (124405071): U3 small nucleolar RNA-associated protein 18 homolog [K14553]
* 124407810: WD repeat-containing protein 36 [K14554]
* 124411230: transducin beta-like protein 3 [K14555]
* 124405336: WD repeat-containing protein 3 [K14556]
* 124413130: U3 small nucleolar RNA-associated protein 6 homolog [K14557]
* 124412521: periodic tryptophan protein 2 homolog [K14558]
* 124407485: U3 small nucleolar ribonucleoprotein protein MPP10 [K14559]
* 124407117: U3 small nucleolar ribonucleoprotein protein IMP3 [K14560]
* 124409299: U3 small nucleolar ribonucleoprotein protein IMP4 [K14561]
* Fib (124414641): rRNA 2'-O-methyltransferase fibrillarin isoform X1 [K14563; EC 2.1.1.-]
* nop5 (124404784): nucleolar protein 58 [K14565]
* hoip (124405172): NHP2-like protein 1 homolog [K12845]
* Nop60B (124411708): H/ACA ribonucleoprotein complex subunit 4 [K11131; EC 5.4.99.-]
* Gar1 (124407787): H/ACA ribonucleoprotein complex subunit 1 isoform X1 [K11128]
* Nop10 (124414773): H/ACA ribonucleoprotein complex subunit 3 [K11130]
* Bka (124407612): rRNA-processing protein FCF1 homolog [K14566]
* drosha (124408003): ribonuclease 3 [K03685; EC 3.1.26.3]
* 124409939: ribosomal RNA small subunit methyltransferase NEP1 [K14568; EC 2.1.1.260]
* 124404943: ribosome biogenesis protein BMS1 homolog [K14569]
* l(1)G0020 (124412638): RNA cytidine acetyltransferase [K14521; EC 2.3.1.-]
* Rtc1 (124416347): RNA 3'-terminal phosphate cyclase-like protein [K11108]
* Pop1 (124410862): ribonucleases P/MRP protein subunit POP1 [K01164; EC 3.1.26.5]
* Pop4 (124407321): ribonuclease P protein subunit p29 isoform X1 [K03538; EC 3.1.26.5]
* Rpp20 (124408479): ribonuclease P protein subunit p20 [K14527; EC 3.1.26.5]
* Rpp30 (124405484): ribonuclease P protein subunit p30 isoform X1 [K03539; EC 3.1.26.5]
* 124405383: ribonuclease P protein subunit p40-like [K14530; EC 3.1.26.5]
* Rexo5 (124411161): small RNA degrading nuclease 5 isoform X1 [K14570; EC 3.1.-.-]
* 124411852: oligoribonuclease [K13288; EC 3.1.-.-]
* pcm (124409893): 5'-3' exoribonuclease 1 isoform X1 [K12618; EC 3.1.13.-]
* Rat1 (124411283): 5'-3' exoribonuclease 2 homolog [K12619; EC 3.1.13.-]
* Non1 (124408938): nucleolar GTP-binding protein 1 [K06943]
* Ns2 (124412916): nucleolar GTP-binding protein 2 [K14537]
* Ns1 (124409372): guanine nucleotide-binding protein-like 3 homolog [K14538]
* smid (124405393): nuclear valosin-containing protein-like isoform X1 [K14571]
* 124407596: midasin-like [K14572]
* 124412373: RNA-binding protein 28 [K14573]
* 124405079: RNA-binding protein NOB1 [K11883]
* Ran (124406082): GTP-binding nuclear protein Ran [K07936]
* emb (124407690): exportin-1 [K14290]
* Nmd3 (124409262): 60S ribosomal export protein NMD3 [K07562]
* 124408734: nuclear RNA export factor 1-like [K14284]
* 124409317: nuclear RNA export factor 1-like [K14284]
* 124410924: nuclear RNA export factor 1-like [K14284]
* 124413253: nuclear RNA export factor 1-like [K14284]
* Nxt1 (124404406): NTF2-related export protein [K14285]
* eIF6 (124411255): eukaryotic translation initiation factor 6 [K03264]
* Sbds (124410489): ribosome maturation protein SBDS [K14574]
* 124410093: elongation factor-like GTPase 1 [K14536; EC 3.6.5.-]
* Ns3 (124409971): large subunit GTPase 1 homolog [K14539; EC 3.6.1.-]
* 124407026: ATPase family protein 2 homolog [K14575]
* Ak6 (124414960): adenylate kinase isoenzyme 6 [K18532; EC 2.7.4.3]
* RIOK1 (124405179): serine/threonine-protein kinase RIO1 [K07178; EC 2.7.11.1]
* RIOK2 (124406289): serine/threonine-protein kinase RIO2 [K07179; EC 2.7.11.1]
* 124406145: small subunit ribosomal RNA [K01979]
* 124406146: small subunit ribosomal RNA [K01979]
* 124406147: small subunit ribosomal RNA [K01979]
* 124406148: small subunit ribosomal RNA [K01979]
* 124406149: small subunit ribosomal RNA [K01979]
* 124406151: small subunit ribosomal RNA [K01979]
* 124406152: small subunit ribosomal RNA [K01979]
* 124406154: small subunit ribosomal RNA [K01979]
* 124406155: small subunit ribosomal RNA [K01979]
* 124406156: small subunit ribosomal RNA [K01979]
* 124406157: small subunit ribosomal RNA [K01979]
* 124406415: small subunit ribosomal RNA [K01979]
* 124408395: small subunit ribosomal RNA [K01979]
* 124408396: small subunit ribosomal RNA [K01979]
* 124408397: small subunit ribosomal RNA [K01979]
* 124408398: small subunit ribosomal RNA [K01979]
* 124408400: small subunit ribosomal RNA [K01979]
* 124408401: small subunit ribosomal RNA [K01979]
* 124408402: small subunit ribosomal RNA [K01979]
* 124408403: small subunit ribosomal RNA [K01979]
* 124410722: small subunit ribosomal RNA [K01979]
* 124415108: small subunit ribosomal RNA [K01979]
* 124415109: small subunit ribosomal RNA [K01979]
* 124415117: small subunit ribosomal RNA [K01979]
* 124415120: small subunit ribosomal RNA [K01979]
* 124415121: small subunit ribosomal RNA [K01979]
* 124415122: small subunit ribosomal RNA [K01979]
* 124415123: small subunit ribosomal RNA [K01979]
* 124415124: small subunit ribosomal RNA [K01979]
* 124415125: small subunit ribosomal RNA [K01979]
* 124415139: small subunit ribosomal RNA [K01979]
* 124415140: small subunit ribosomal RNA [K01979]
* 124415141: small subunit ribosomal RNA [K01979]
* 124415142: small subunit ribosomal RNA [K01979]
* 124415144: small subunit ribosomal RNA [K01979]
* 124415145: small subunit ribosomal RNA [K01979]
* 124415164: small subunit ribosomal RNA [K01979]
* 124415165: small subunit ribosomal RNA [K01979]
* 124415166: small subunit ribosomal RNA [K01979]
* 124415167: small subunit ribosomal RNA [K01979]
* 124415168: small subunit ribosomal RNA [K01979]
* 124415170: small subunit ribosomal RNA [K01979]
* 124415171: small subunit ribosomal RNA [K01979]
* 124415172: small subunit ribosomal RNA [K01979]
* 124415173: small subunit ribosomal RNA [K01979]
* 124415189: small subunit ribosomal RNA [K01979]
* 124415195: small subunit ribosomal RNA [K01979]
* 124415196: small subunit ribosomal RNA [K01979]
* 124415198: small subunit ribosomal RNA [K01979]
* 124415199: small subunit ribosomal RNA [K01979]
* 124415200: small subunit ribosomal RNA [K01979]
* 124415202: small subunit ribosomal RNA [K01979]
* 124415203: small subunit ribosomal RNA [K01979]
* 124415213: small subunit ribosomal RNA [K01979]
* 124415214: small subunit ribosomal RNA [K01979]
* 124415215: small subunit ribosomal RNA [K01979]
* 124415216: small subunit ribosomal RNA [K01979]
* 124415218: small subunit ribosomal RNA [K01979]
* 124415229: small subunit ribosomal RNA [K01979]
* 124415230: small subunit ribosomal RNA [K01979]
* 124415231: small subunit ribosomal RNA [K01979]
* 124415240: small subunit ribosomal RNA [K01979]
* 124415242: small subunit ribosomal RNA [K01979]
* 124415247: small subunit ribosomal RNA [K01979]
* 124415248: small subunit ribosomal RNA [K01979]
* 124415251: small subunit ribosomal RNA [K01979]
* 124415252: small subunit ribosomal RNA [K01979]
* 124415253: small subunit ribosomal RNA [K01979]
* 124415261: small subunit ribosomal RNA [K01979]
* 124415268: small subunit ribosomal RNA [K01979]
* 124415269: small subunit ribosomal RNA [K01979]
* 124415271: small subunit ribosomal RNA [K01979]
* 124415272: small subunit ribosomal RNA [K01979]
* 124415273: small subunit ribosomal RNA [K01979]
* 124415274: small subunit ribosomal RNA [K01979]
* 124415275: small subunit ribosomal RNA [K01979]
* 124415288: small subunit ribosomal RNA [K01979]
* 124415289: small subunit ribosomal RNA [K01979]
* 124415290: small subunit ribosomal RNA [K01979]
* 124415298: small subunit ribosomal RNA [K01979]
* 124415305: small subunit ribosomal RNA [K01979]
* 124415306: small subunit ribosomal RNA [K01979]
* 124415308: small subunit ribosomal RNA [K01979]
* 124415315: small subunit ribosomal RNA [K01979]
* 124415316: small subunit ribosomal RNA [K01979]
* 124415318: small subunit ribosomal RNA [K01979]
* 124415325: small subunit ribosomal RNA [K01979]
* 124415326: small subunit ribosomal RNA [K01979]
* 124415335: small subunit ribosomal RNA [K01979]
* 124415336: small subunit ribosomal RNA [K01979]
* 124415337: small subunit ribosomal RNA [K01979]
* 124415339: small subunit ribosomal RNA [K01979]
* 124415340: small subunit ribosomal RNA [K01979]
* 124415341: small subunit ribosomal RNA [K01979]
* 124415343: small subunit ribosomal RNA [K01979]
* 124415345: small subunit ribosomal RNA [K01979]
* 124415346: small subunit ribosomal RNA [K01979]
* 124415360: small subunit ribosomal RNA [K01979]
* 124415361: small subunit ribosomal RNA [K01979]
* 124415370: small subunit ribosomal RNA [K01979]
* 124415372: small subunit ribosomal RNA [K01979]
* 124415378: small subunit ribosomal RNA [K01979]
* 124415379: small subunit ribosomal RNA [K01979]
* 124415381: small subunit ribosomal RNA [K01979]
* 124415382: small subunit ribosomal RNA [K01979]
* 124415383: small subunit ribosomal RNA [K01979]
* 124415384: small subunit ribosomal RNA [K01979]
* 124415385: small subunit ribosomal RNA [K01979]
* 124415386: small subunit ribosomal RNA [K01979]
* 124415400: small subunit ribosomal RNA [K01979]
* 124415401: small subunit ribosomal RNA [K01979]
* 124415404: small subunit ribosomal RNA [K01979]
* 124415410: small subunit ribosomal RNA [K01979]
* 124415411: small subunit ribosomal RNA [K01979]
* 124415413: small subunit ribosomal RNA [K01979]
* 124415419: small subunit ribosomal RNA [K01979]
* 124415420: small subunit ribosomal RNA [K01979]
* 124415428: small subunit ribosomal RNA [K01979]
* 124415429: small subunit ribosomal RNA [K01979]
* 124415435: small subunit ribosomal RNA [K01979]
* 124415436: small subunit ribosomal RNA [K01979]
* 124415438: small subunit ribosomal RNA [K01979]
* 124415445: small subunit ribosomal RNA [K01979]
* 124415446: small subunit ribosomal RNA [K01979]
* 124415448: small subunit ribosomal RNA [K01979]
* 124415449: small subunit ribosomal RNA [K01979]
* 124415457: small subunit ribosomal RNA [K01979]
* 124415462: small subunit ribosomal RNA [K01979]
* 124415463: small subunit ribosomal RNA [K01979]
* 124415468: small subunit ribosomal RNA [K01979]
* 124415473: small subunit ribosomal RNA [K01979]
* 124415474: small subunit ribosomal RNA [K01979]
* 124415477: small subunit ribosomal RNA [K01979]
* 124415484: small subunit ribosomal RNA [K01979]
* 124415485: small subunit ribosomal RNA [K01979]
* 124415492: small subunit ribosomal RNA [K01979]
* 124415493: small subunit ribosomal RNA [K01979]
* 124415495: small subunit ribosomal RNA [K01979]
* 124415502: small subunit ribosomal RNA [K01979]
* 124415504: small subunit ribosomal RNA [K01979]
* 124415506: small subunit ribosomal RNA [K01979]
* 124415507: small subunit ribosomal RNA [K01979]
* 124415508: small subunit ribosomal RNA [K01979]
* 124415516: small subunit ribosomal RNA [K01979]
* 124415522: small subunit ribosomal RNA [K01979]
* 124415523: small subunit ribosomal RNA [K01979]
* 124415530: small subunit ribosomal RNA [K01979]
* 124415531: small subunit ribosomal RNA [K01979]
* 124415533: small subunit ribosomal RNA [K01979]
* 124415534: small subunit ribosomal RNA [K01979]
* 124415535: small subunit ribosomal RNA [K01979]
* 124415536: small subunit ribosomal RNA [K01979]
* 124415545: small subunit ribosomal RNA [K01979]
* 124415547: small subunit ribosomal RNA [K01979]
* 124415548: small subunit ribosomal RNA [K01979]
* 124415549: small subunit ribosomal RNA [K01979]
* 124415558: small subunit ribosomal RNA [K01979]
* 124415560: small subunit ribosomal RNA [K01979]
* 124415561: small subunit ribosomal RNA [K01979]
* 124415562: small subunit ribosomal RNA [K01979]
* 124415563: small subunit ribosomal RNA [K01979]
* 124415564: small subunit ribosomal RNA [K01979]
* 124415575: small subunit ribosomal RNA [K01979]
* 124415582: small subunit ribosomal RNA [K01979]
* 124415583: small subunit ribosomal RNA [K01979]
* 124415589: small subunit ribosomal RNA [K01979]
* 124415590: small subunit ribosomal RNA [K01979]
* 124415594: small subunit ribosomal RNA [K01979]
* 124415602: small subunit ribosomal RNA [K01979]
* 124415603: small subunit ribosomal RNA [K01979]
* 124415605: small subunit ribosomal RNA [K01979]
* 124415606: small subunit ribosomal RNA [K01979]
* 124415607: small subunit ribosomal RNA [K01979]
* 124415608: small subunit ribosomal RNA [K01979]
* 124415620: small subunit ribosomal RNA [K01979]
* 124415621: small subunit ribosomal RNA [K01979]
* 124415629: small subunit ribosomal RNA [K01979]
* 124415631: small subunit ribosomal RNA [K01979]
* 124415632: small subunit ribosomal RNA [K01979]
* 124415639: small subunit ribosomal RNA [K01979]
* 124415641: small subunit ribosomal RNA [K01979]
* 124415642: small subunit ribosomal RNA [K01979]
* 124415649: small subunit ribosomal RNA [K01979]
* 124415651: small subunit ribosomal RNA [K01979]
* 124415652: small subunit ribosomal RNA [K01979]
* 124415660: small subunit ribosomal RNA [K01979]
* 124415667: small subunit ribosomal RNA [K01979]
* 124415668: small subunit ribosomal RNA [K01979]
* 124415670: small subunit ribosomal RNA [K01979]
* 124415671: small subunit ribosomal RNA [K01979]
* 124415672: small subunit ribosomal RNA [K01979]
* 124415673: small subunit ribosomal RNA [K01979]
* 124415674: small subunit ribosomal RNA [K01979]
* 124415688: small subunit ribosomal RNA [K01979]
* 124415689: small subunit ribosomal RNA [K01979]
* 124415690: small subunit ribosomal RNA [K01979]
* 124415691: small subunit ribosomal RNA [K01979]
* 124415692: small subunit ribosomal RNA [K01979]
* 124415693: small subunit ribosomal RNA [K01979]
* 124415712: small subunit ribosomal RNA [K01979]
* 124415713: small subunit ribosomal RNA [K01979]
* 124415721: small subunit ribosomal RNA [K01979]
* 124415722: small subunit ribosomal RNA [K01979]
* 124415724: small subunit ribosomal RNA [K01979]
* 124415731: small subunit ribosomal RNA [K01979]
* 124415732: small subunit ribosomal RNA [K01979]
* 124415734: small subunit ribosomal RNA [K01979]
* 124415735: small subunit ribosomal RNA [K01979]
* 124415736: small subunit ribosomal RNA [K01979]
* 124415745: small subunit ribosomal RNA [K01979]
* 124415747: small subunit ribosomal RNA [K01979]
* 124415754: small subunit ribosomal RNA [K01979]
* 124415755: small subunit ribosomal RNA [K01979]
* 124415758: small subunit ribosomal RNA [K01979]
* 124415759: small subunit ribosomal RNA [K01979]
* 124415760: small subunit ribosomal RNA [K01979]
* 124415769: small subunit ribosomal RNA [K01979]
* 124415771: small subunit ribosomal RNA [K01979]
* 124415772: small subunit ribosomal RNA [K01979]
* 124415780: small subunit ribosomal RNA [K01979]
* 124415782: small subunit ribosomal RNA [K01979]
* 124415787: small subunit ribosomal RNA [K01979]
* 124415788: small subunit ribosomal RNA [K01979]
* 124415790: small subunit ribosomal RNA [K01979]
* 124415797: small subunit ribosomal RNA [K01979]
* 124415798: small subunit ribosomal RNA [K01979]
* 124415800: small subunit ribosomal RNA [K01979]
* 124415801: small subunit ribosomal RNA [K01979]
* 124415807: small subunit ribosomal RNA [K01979]
* 124415808: small subunit ribosomal RNA [K01979]
* 124415815: small subunit ribosomal RNA [K01979]
* 124415816: small subunit ribosomal RNA [K01979]
* 124406130: 5.8S ribosomal RNA [K01986]
* 124406131: 5.8S ribosomal RNA [K01986]
* 124406132: 5.8S ribosomal RNA [K01986]
* 124406133: 5.8S ribosomal RNA [K01986]
* 124406135: 5.8S ribosomal RNA [K01986]
* 124406136: 5.8S ribosomal RNA [K01986]
* 124406137: 5.8S ribosomal RNA [K01986]
* 124406138: 5.8S ribosomal RNA [K01986]
* 124406141: 5.8S ribosomal RNA [K01986]
* 124406153: 5.8S ribosomal RNA [K01986]
* 124406164: 5.8S ribosomal RNA [K01986]
* 124406171: 5.8S ribosomal RNA [K01986]
* 124406413: 5.8S ribosomal RNA [K01986]
* 124408388: 5.8S ribosomal RNA [K01986]
* 124408389: 5.8S ribosomal RNA [K01986]
* 124408390: 5.8S ribosomal RNA [K01986]
* 124408399: 5.8S ribosomal RNA [K01986]
* 124408410: 5.8S ribosomal RNA [K01986]
* 124408412: 5.8S ribosomal RNA [K01986]
* 124408413: 5.8S ribosomal RNA [K01986]
* 124410111: 5.8S ribosomal RNA [K01986]
* 124410721: 5.8S ribosomal RNA [K01986]
* 124415107: 5.8S ribosomal RNA [K01986]
* 124415114: 5.8S ribosomal RNA [K01986]
* 124415115: 5.8S ribosomal RNA [K01986]
* 124415116: 5.8S ribosomal RNA [K01986]
* 124415118: 5.8S ribosomal RNA [K01986]
* 124415119: 5.8S ribosomal RNA [K01986]
* 124415129: 5.8S ribosomal RNA [K01986]
* 124415134: 5.8S ribosomal RNA [K01986]
* 124415135: 5.8S ribosomal RNA [K01986]
* 124415136: 5.8S ribosomal RNA [K01986]
* 124415137: 5.8S ribosomal RNA [K01986]
* 124415138: 5.8S ribosomal RNA [K01986]
* 124415149: 5.8S ribosomal RNA [K01986]
* 124415154: 5.8S ribosomal RNA [K01986]
* 124415155: 5.8S ribosomal RNA [K01986]
* 124415156: 5.8S ribosomal RNA [K01986]
* 124415157: 5.8S ribosomal RNA [K01986]
* 124415158: 5.8S ribosomal RNA [K01986]
* 124415160: 5.8S ribosomal RNA [K01986]
* 124415161: 5.8S ribosomal RNA [K01986]
* 124415162: 5.8S ribosomal RNA [K01986]
* 124415163: 5.8S ribosomal RNA [K01986]
* 124415169: 5.8S ribosomal RNA [K01986]
* 124415180: 5.8S ribosomal RNA [K01986]
* 124415186: 5.8S ribosomal RNA [K01986]
* 124415187: 5.8S ribosomal RNA [K01986]
* 124415188: 5.8S ribosomal RNA [K01986]
* 124415193: 5.8S ribosomal RNA [K01986]
* 124415194: 5.8S ribosomal RNA [K01986]
* 124415197: 5.8S ribosomal RNA [K01986]
* 124415208: 5.8S ribosomal RNA [K01986]
* 124415209: 5.8S ribosomal RNA [K01986]
* 124415210: 5.8S ribosomal RNA [K01986]
* 124415211: 5.8S ribosomal RNA [K01986]
* 124415212: 5.8S ribosomal RNA [K01986]
* 124415223: 5.8S ribosomal RNA [K01986]
* 124415225: 5.8S ribosomal RNA [K01986]
* 124415226: 5.8S ribosomal RNA [K01986]
* 124415227: 5.8S ribosomal RNA [K01986]
* 124415228: 5.8S ribosomal RNA [K01986]
* 124415237: 5.8S ribosomal RNA [K01986]
* 124415238: 5.8S ribosomal RNA [K01986]
* 124415239: 5.8S ribosomal RNA [K01986]
* 124415241: 5.8S ribosomal RNA [K01986]
* 124415245: 5.8S ribosomal RNA [K01986]
* 124415246: 5.8S ribosomal RNA [K01986]
* 124415250: 5.8S ribosomal RNA [K01986]
* 124415258: 5.8S ribosomal RNA [K01986]
* 124415259: 5.8S ribosomal RNA [K01986]
* 124415260: 5.8S ribosomal RNA [K01986]
* 124415262: 5.8S ribosomal RNA [K01986]
* 124415266: 5.8S ribosomal RNA [K01986]
* 124415267: 5.8S ribosomal RNA [K01986]
* 124415270: 5.8S ribosomal RNA [K01986]
* 124415282: 5.8S ribosomal RNA [K01986]
* 124415283: 5.8S ribosomal RNA [K01986]
* 124415284: 5.8S ribosomal RNA [K01986]
* 124415285: 5.8S ribosomal RNA [K01986]
* 124415286: 5.8S ribosomal RNA [K01986]
* 124415295: 5.8S ribosomal RNA [K01986]
* 124415296: 5.8S ribosomal RNA [K01986]
* 124415297: 5.8S ribosomal RNA [K01986]
* 124415299: 5.8S ribosomal RNA [K01986]
* 124415303: 5.8S ribosomal RNA [K01986]
* 124415304: 5.8S ribosomal RNA [K01986]
* 124415307: 5.8S ribosomal RNA [K01986]
* 124415312: 5.8S ribosomal RNA [K01986]
* 124415314: 5.8S ribosomal RNA [K01986]
* 124415317: 5.8S ribosomal RNA [K01986]
* 124415323: 5.8S ribosomal RNA [K01986]
* 124415324: 5.8S ribosomal RNA [K01986]
* 124415330: 5.8S ribosomal RNA [K01986]
* 124415331: 5.8S ribosomal RNA [K01986]
* 124415332: 5.8S ribosomal RNA [K01986]
* 124415333: 5.8S ribosomal RNA [K01986]
* 124415334: 5.8S ribosomal RNA [K01986]
* 124415342: 5.8S ribosomal RNA [K01986]
* 124415354: 5.8S ribosomal RNA [K01986]
* 124415357: 5.8S ribosomal RNA [K01986]
* 124415358: 5.8S ribosomal RNA [K01986]
* 124415359: 5.8S ribosomal RNA [K01986]
* 124415367: 5.8S ribosomal RNA [K01986]
* 124415368: 5.8S ribosomal RNA [K01986]
* 124415371: 5.8S ribosomal RNA [K01986]
* 124415376: 5.8S ribosomal RNA [K01986]
* 124415377: 5.8S ribosomal RNA [K01986]
* 124415380: 5.8S ribosomal RNA [K01986]
* 124415390: 5.8S ribosomal RNA [K01986]
* 124415394: 5.8S ribosomal RNA [K01986]
* 124415395: 5.8S ribosomal RNA [K01986]
* 124415396: 5.8S ribosomal RNA [K01986]
* 124415397: 5.8S ribosomal RNA [K01986]
* 124415399: 5.8S ribosomal RNA [K01986]
* 124415403: 5.8S ribosomal RNA [K01986]
* 124415407: 5.8S ribosomal RNA [K01986]
* 124415408: 5.8S ribosomal RNA [K01986]
* 124415412: 5.8S ribosomal RNA [K01986]
* 124415417: 5.8S ribosomal RNA [K01986]
* 124415418: 5.8S ribosomal RNA [K01986]
* 124415421: 5.8S ribosomal RNA [K01986]
* 124415426: 5.8S ribosomal RNA [K01986]
* 124415427: 5.8S ribosomal RNA [K01986]
* 124415430: 5.8S ribosomal RNA [K01986]
* 124415434: 5.8S ribosomal RNA [K01986]
* 124415437: 5.8S ribosomal RNA [K01986]
* 124415443: 5.8S ribosomal RNA [K01986]
* 124415444: 5.8S ribosomal RNA [K01986]
* 124415447: 5.8S ribosomal RNA [K01986]
* 124415453: 5.8S ribosomal RNA [K01986]
* 124415454: 5.8S ribosomal RNA [K01986]
* 124415455: 5.8S ribosomal RNA [K01986]
